Organism: Geodermatophilus africanus. Proteins placed by automatic annotation (unreviewed entries).

Sub-pathway: IMP from hypoxanthine
Step 1 of 1: hypoxanthine phosphoribosyltransferase (EC 2.4.2.8). Genes: SAMN05660209_01873 (A0A1H3GHK7)
  GMP + diphosphate = guanine + 5-phospho-alpha-D-ribose 1-diphosphate [RHEA:25424]
  IMP + diphosphate = hypoxanthine + 5-phospho-alpha-D-ribose 1-diphosphate [RHEA:17973]

Pathway: IMP biosynthesis via salvage pathway (purine metabolism) in Geodermatophilus africanus.
